Phenylalanine metabolism - Acidipropionibacterium virtanenii
KEGG pathway acij00360
Organism: Acidipropionibacterium virtanenii (Prokaryotes > Bacteria > Actinomycetota > Acidipropionibacterium)
Projected from a reference pathway through KEGG orthologs, so not all of it need apply to this organism.
Class: Metabolism > Amino acid metabolism

## Reactions
- trans-Cinnamate => cis-3-(3-Carboxyethenyl)-3,5-cyclohexadiene-1,2-diol. trans-Cinnamate + Oxygen + NADH + H+ <=> cis-3-(3-Carboxyethenyl)-3,5-cyclohexadiene-1,2-diol + NAD+ (R06783, EC 1.14.12.19). Catalysed by 3-phenylpropionate/trans-cinnamate dioxygenase ferredoxin reductase component: andAa (JS278_00284), camA (JS278_00518); 3-phenylpropionate/trans-cinnamate dioxygenase ferredoxin component: hcaC (JS278_01237).
- Phenylpropanoate => cis-3-(Carboxy-ethyl)-3,5-cyclo-hexadiene-1,2-diol. Phenylpropanoate + Oxygen + NADH + H+ <=> cis-3-(Carboxy-ethyl)-3,5-cyclo-hexadiene-1,2-diol + NAD+ (R06782, EC 1.14.12.19). Catalysed by 3-phenylpropionate/trans-cinnamate dioxygenase ferredoxin reductase component: andAa, camA; 3-phenylpropionate/trans-cinnamate dioxygenase ferredoxin component: hcaC.
- Phenylpyruvate <=> L-Phenylalanine. L-Phenylalanine + 2-Oxoglutarate <=> Phenylpyruvate + L-Glutamate (R00694, EC 2.6.1.9). Catalysed by histidinol-phosphate aminotransferase: hisC (JS278_01600), pat (JS278_00070).
- 2-Phenylacetamide => Phenylacetic acid. 2-Phenylacetamide + H2O <=> Phenylacetic acid + Ammonia (R02540, EC 3.5.1.4). Catalysed by amidase: nylA (JS278_02634).
- L-Phenylalanine => 2-Phenylacetamide. L-Phenylalanine + Oxygen <=> 2-Phenylacetamide + CO2 (R00698, EC 1.11.1.21). Catalysed by catalase-peroxidase: katG (JS278_00516).
- Phenethylamine <=> Phenylacetaldehyde. Phenethylamine + Oxygen + H2O <=> Phenylacetaldehyde + Ammonia + Hydrogen peroxide (R02613, EC 1.4.3.4). Catalysed by monoamine oxidase: aofH (JS278_00629).
